# Biotin metabolism - Candidatus Nitrosopumilus sediminis
KEGG pathway nir00780
Organism: Candidatus Nitrosopumilus sediminis (Prokaryotes > Archaea > Nitrososphaerota > Nitrosopumilus)
Derived from the reference map by orthology, which does not show that the pathway is active here.
Class: Metabolism > Metabolism of cofactors and vitamins

Biotin biosynthesis, pimeloyl-ACP/CoA => biotin (module M00123, partly present)
Step 1: Pimeloyl-[acyl-carrier protein] => 8-Amino-7-oxononanoate. Reaction R10124. No gene is listed for this step.
Step 2: New starting compound: Pimeloyl-CoA => 8-Amino-7-oxononanoate. Reaction R03210. No gene is listed for this step.
Step 3: 8-Amino-7-oxononanoate => 7,8-Diaminononanoate. S-Adenosyl-L-methionine + 8-Amino-7-oxononanoate <=> S-Adenosyl-4-methylthio-2-oxobutanoate + 7,8-Diaminononanoate (R03231, EC 2.6.1.62). Catalysed by adenosylmethionine---8-amino-7-oxononanoate aminotransferase: NSED_04540.
Step 4: 7,8-Diaminononanoate => Dethiobiotin. ATP + 7,8-Diaminononanoate + CO2 <=> ADP + Orthophosphate + Dethiobiotin (R03182, EC 6.3.3.3). Catalysed by dethiobiotin synthetase: NSED_04545.
Step 5: Dethiobiotin => Biotin. Dethiobiotin + Sulfur donor + 2 S-Adenosyl-L-methionine + 2 e- + 2 H+ <=> Biotin + 2 L-Methionine + 2 5'-Deoxyadenosine (R01078, EC 2.8.1.6). Catalysed by biotin synthase: NSED_04535.

Further reactions
3-Ketoglutaryl-[acp] methyl ester => 3-Hydroxyglutaryl-[acp] methyl ester. 3-Ketoglutaryl-[acp] methyl ester + NADPH + H+ <=> 3-Hydroxyglutaryl-[acp] methyl ester + NADP+ (R10116, EC 1.1.1.100). Catalysed by 3-oxoacyl-[acyl-carrier protein] reductase: NSED_00335.
3-Ketopimeloyl-[acp] methyl ester => 3-Hydroxypimeloyl-[acp] methyl ester. 3-Ketopimeloyl-[acp] methyl ester + NADPH + H+ <=> 3-Hydroxypimeloyl-[acp] methyl ester + NADP+ (R10120, EC 1.1.1.100). Catalysed by 3-oxoacyl-[acyl-carrier protein] reductase: NSED_00335.
8-Amino-7-(carboxyamino)nonanoate => Dethiobiotin. 8-Amino-7-(carboxyamino)nonanoate + ATP <=> Dethiobiotin + ADP + Orthophosphate (R12934, EC 6.3.3.3). Catalysed by dethiobiotin synthetase: NSED_04545.
Biotin => Biotinyl-5'-AMP. ATP + Biotin <=> Diphosphate + Biotinyl-5'-AMP (R01074, EC 6.3.4.15). Catalysed by BirA family transcriptional regulator, biotin operon repressor / biotin---[acetyl-CoA-carboxylase] ligase: NSED_05680.
Biotinyl-5'-AMP => Holo-[carboxylase]. Biotinyl-5'-AMP + Apo-[carboxylase] <=> AMP + Holo-[carboxylase] (R05145, EC 6.3.4.15). Catalysed by BirA family transcriptional regulator, biotin operon repressor / biotin---[acetyl-CoA-carboxylase] ligase: NSED_05680.
